SNARE interactions in vesicular transport - Anolis sagrei ordinatus (Brown anole)
KEGG pathway asao04130
Organism: Anolis sagrei ordinatus (Brown anole) (Eukaryotes > Animals > Reptiles > Squamata)
The steps and any description are KEGG's general ones. This genome's genes are matched to them by orthology.
Class: Genetic Information Processing > Folding, sorting and degradation

Interactions and regulation (reference wiring, genes placed by orthology):
VAMP1 group (VAMP1, VAMP2, VAMP3, 132770695 [VAMP2]) activates the complex of SNAP23 + STX1A group (STX1A, STX3, STX1B, STX2, STX4, 132763159 [STX1B_2_3]).
VAMP4 activates the complex of SNAP23 + STX1A group.
VAMP4 activates the complex of STX16 + STX6 + VTI1B/VTI1A.
YKT6 activates the complex of VTI1B/VTI1A + STX8 + STX7.
BET1L/BET1 activates the complex of SEC22B/132765713 [SEC22] + GOSR2 + STX5.
SEC22B/132765713 [SEC22] activates the complex of BNIP1 + USE1 + STX18.

Genes:
STX7 (132760977): syntaxin-7 [K08488]
VAMP7 (132762975): vesicle-associated membrane protein 7 [K08515]
132763159: syntaxin 1B/2/3 [K08486]
STX1A (132763324): syntaxin-1A isoform X1 [K04560]
GOSR1 (132763417): Golgi SNAP receptor complex member 1 isoform X1 [K08495]
STX5 (132764303): syntaxin-5 [K08490]
VAMP3 (132764688): vesicle-associated membrane protein 3 [K13505]
132765713: vesicle transport protein SEC22 [K08517]
SNAP23 (132766642): synaptosomal-associated protein 23 [K08508]
VTI1B (132767426): vesicle transport through interaction with t-SNAREs homolog 1B [K08493]
VAMP1 (132767557): vesicle-associated membrane protein 1 [K08510]
STX8 (132768519): syntaxin-8 isoform X1 [K08501]
BNIP1 (132768820): vesicle transport protein SEC20 isoform X1 [K08497]
132769654: vesicle-associated membrane protein 5 [K08514]
132770695: vesicle-associated membrane protein 2 [K13504]
VTI1A (132770957): vesicle transport through interaction with t-SNAREs homolog 1A isoform X1 [K08493]
BET1L (132771895): BET1-like protein [K08504]
STX19 (132771981): syntaxin-19 [K08487]
STX3 (132772560): syntaxin-3 isoform X1 [K08486]
STX16 (132773096): syntaxin-16 isoform X1 [K08489]
SEC22B (132774297): vesicle-trafficking protein SEC22b [K08517]
VAMP4 (132774337): vesicle-associated membrane protein 4 [K08513]
STX6 (132774387): syntaxin-6 [K08498]
STX11 (132774896): LOW QUALITY PROTEIN: syntaxin-11 [K08487]
STX17 (132775161): syntaxin-17 [K08491]
STX18 (132776383): syntaxin-18 [K08492]
VAMP2 (132777580): vesicle-associated membrane protein 2 [K13504]
STX1B (132777738): syntaxin-1B isoform X1 [K08486]
STX4 (132777739): syntaxin-4 isoform X1 [K13502]
GOSR2 (132778320): Golgi SNAP receptor complex member 2 isoform X1 [K08496]
BET1 (132778842): BET1 homolog [K08504]
USE1 (132780974): vesicle transport protein USE1 [K08507]
STX2 (132781396): syntaxin-2 isoform X1 [K08486]
SNAP29 (132781621): synaptosomal-associated protein 29 [K08509]
VAMP5 (132782286): vesicle-associated membrane protein 5 [K08514]
VAMP8 (132782609): vesicle-associated membrane protein 8 isoform X1 [K08512]
YKT6 (132782662): synaptobrevin homolog YKT6 [K08516]
